A KEGG organism pathway
Organism: Arachis duranensis (Eukaryotes > Plants > Eudicots > Pea family)
Projected from a reference pathway through KEGG orthologs, so not all of it need apply to this organism.
Only part of this genome's gene assignments is listed here.

[Genes]
107482736: shaggy-related protein kinase kappa [K03083; EC 2.7.11.26]
107459411: rac-like GTP-binding protein RHO1 [K04392]
107462207: rac-like GTP-binding protein RAC2 [K04392]
107468242: rac-like GTP-binding protein 7 isoform X1 [K04392]
107473666: rac-like GTP-binding protein RHO1 [K04392]
107476409: rac-like GTP-binding protein RHO1 [K04392]
107476566: rac-like GTP-binding protein RAC1 [K04392]
107480749: rac-like GTP-binding protein RAC13 [K04392]
107487469: rac-like GTP-binding protein RHO1 [K04392]
107490288: rac-like GTP-binding protein ARAC7 [K04392]
107492619: rac-like GTP-binding protein ARAC8 [K04392]
110273589: rac-like GTP-binding protein RAC1 [K04392]
127739745: uncharacterized protein LOC127739745 [K04392]
127743900: rac-like GTP-binding protein RHO1 [K04392]
107488658: LOW QUALITY PROTEIN: serine/threonine-protein kinase TOR-like [K07203; EC 2.7.11.1]

The pathway described above: Integrin signaling - Arachis duranensis
KEGG pathway adu04518
